Organism: Selaginella moellendorffii
Source: MapMan bin assignment (PLAZA 5.0)

Genes assigned to this bin (2):
- SMO293G0016
- SMO236G0064

MapMan bin: Solute transport > carrier-mediated transport > MFS superfamily > SP family > hexose transporter (VGT)
Identifier: 24.2.2.1.2
Parent bin: Solute transport > carrier-mediated transport > MFS superfamily > SP family
